Organism: Punica granatum
Source: MapMan bin assignment (PLAZA 5.0)

Genes assigned to this bin (1):
- PGR028G0017

MapMan bin: Protein biosynthesis > organelle machinery > mitochondrial ribosome > large ribosomal subunit proteome > component mtRPL5
Identifier: 17.7.1.1.6
Parent bin: Protein biosynthesis > organelle machinery > mitochondrial ribosome > large ribosomal subunit proteome
